One CAZy family.
Mechanism: Inverting e
Clan: GH-F
3D Structure Status: 5-fold β-propeller
Catalytic Nucleophile/Base: Asp
Catalytic Proton Donor: Glu

Activities (name, then the residues and bonds around the reacting bond, then the reactant):
EC 3.2.1.55: a-L-arabinofuranosidase [aLAraf 1,X alcohol H2O
Characterized enzymes:
α-L-arabinofuranosidase (PcAbf43B) (Abf43B), EC 3.2.1.55 - Penicillium chrysogenum 31B; GenBank BAQ35744.1; UniProt A0A0C6ES44

This is Glycoside Hydrolase family GH43_21.